Organism: Hydrogenophaga intermedia. Proteins placed by automatic annotation (unreviewed entries).

Sub-pathway: L-tryptophan from chorismate
Step 1 of 5: anthranilate synthase (EC 4.1.3.27). Genes: trpE (BN948_01281, A0A1L1PFU6)
  chorismate + L-glutamine = anthranilate + pyruvate + L-glutamate + H(+) [RHEA:21732]
Step 2 of 5: anthranilate phosphoribosyltransferase (EC 2.4.2.18). Genes: trpD (BN948_01277, A0A1L1PGE3)
  N-(5-phospho-beta-D-ribosyl)anthranilate + diphosphate = 5-phospho-alpha-D-ribose 1-diphosphate + anthranilate [RHEA:11768]
Step 3 of 5: phosphoribosylanthranilate isomerase (EC 5.3.1.24). Genes: trpF (BN948_00058, A0A1L1PFE4)
  N-(5-phospho-beta-D-ribosyl)anthranilate = 1-(2-carboxyphenylamino)-1-deoxy-D-ribulose 5-phosphate [RHEA:21540]
Step 4 of 5: indole-3-glycerol-phosphate synthase (EC 4.1.1.48). Genes: trpC (BN948_01276, A0A1L1PA97)
  1-(2-carboxyphenylamino)-1-deoxy-D-ribulose 5-phosphate + H(+) = (1S,2R)-1-C-(indol-3-yl)glycerol 3-phosphate + CO2 + H2O [RHEA:23476]
Step 5 of 5: tryptophan synthase (EC 4.2.1.20). Genes: trpB (BN948_00057, A0A1L1PHX1), trpA (BN948_00056, A0A1L1PK38)
  (1S,2R)-1-C-(indol-3-yl)glycerol 3-phosphate + L-serine = D-glyceraldehyde 3-phosphate + L-tryptophan + H2O [RHEA:10532]

Pathway: L-tryptophan biosynthesis (amino-acid biosynthesis) in Hydrogenophaga intermedia.
